Organism: Triticum turgidum
Source: MapMan bin assignment (PLAZA 5.0)

Genes assigned to this bin (3):
- TRITD4Av1G001940
- TRITD2Av1G055490
- TRITD4Bv1G172490

MapMan bin: Protein homeostasis > ubiquitin-proteasome system > 26S proteasome > 20S core particle > alpha-type components > component alpha type-1
Identifier: 19.2.5.1.1.1
Parent bin: Protein homeostasis > ubiquitin-proteasome system > 26S proteasome > 20S core particle > alpha-type components
